Ubiquinone and other terpenoid-quinone biosynthesis in Gemella haemolysans M341
Subsystem of AGORA2 Gemella haemolysans M341, a genome-scale metabolic model of Gemella haemolysans M341, version 2.01. It holds 12 reactions and 3 genes.
Reactions are grouped by the subsystem they have in other AGORA2 strains.

- 2-Demethylmenaquinone 8 + S-Adenosyl-L-methionine ⇌ S-Adenosyl-L-homocysteine + H+ + Menaquinone 8 in the cytoplasm. S-adenosylmethione:2-demthylmenaquinone methyltransferase (menaquinone 8), encoded by 562981.3.1089.peg.
- 1,4-Dihydroxy-2-naphthoate + Phytyl diphosphate ⇌ CO2 + Demethylphylloquinone + H+ + Diphosphate in the cytoplasm. 1,4-dihydroxy-2-naphthoate octaprenyltransferase (EC 2.5.1.74), encoded by WP_003147269.1.
- 1,4-Dihydroxy-2-naphthoate + H+ + all-trans-Octaprenyl diphosphate → 2-Demethylmenaquinol 8 + CO2 + Diphosphate in the cytoplasm. 1,4-dihydroxy-2-naphthoate octaprenyltransferase (EC 2.5.1.74), encoded by WP_003147269.1.
- 4-hydroxybenzoate + all-trans-Octaprenyl diphosphate → 3-Octaprenyl-4-hydroxybenzoate + Diphosphate in the cytoplasm. Hydroxybenzoate octaprenyltransferase (EC 2.5.1.39), no gene assigned.
- 3-Octaprenyl-4-hydroxybenzoate + H+ → 2-Octaprenylphenol + CO2 in the cytoplasm. Octaprenyl-hydroxybenzoate decarboxylase (EC 4.1.1.-), no gene assigned.
- 2-Octaprenylphenol + 2 ATP + 3 H2O + NAD+ → 2-Octaprenyl-6-hydroxyphenol + 2 ADP + 3 H+ + NADH + 2 phosphate in the cytoplasm. 2-Octaprenylphenol hydroxylase (anaerobic), no gene assigned.
- 2-Octaprenyl-6-hydroxyphenol + S-Adenosyl-L-methionine → 2-Octaprenyl-6-methoxyphenol + S-Adenosyl-L-homocysteine + H+ in the cytoplasm. 2-octaprenyl-6-hydroxyphenol methylase (EC 2.1.1.222, 2.1.1.64), no gene assigned.
- 2-Octaprenyl-6-methoxyphenol + 2 ATP + 3 H2O + NAD+ → 2-Octaprenyl-6-methoxy-1,4-benzoquinol + 2 ADP + 3 H+ + NADH + 2 phosphate in the cytoplasm. 2-octaprenyl-6-methoxyphenol hydroxylase (anaerobic) (EC 1.14.13.-), no gene assigned.
- 2-Octaprenyl-6-methoxy-1,4-benzoquinol + S-Adenosyl-L-methionine → 2-Octaprenyl-3-methyl-6-methoxy- 1,4-benzoquinol + S-Adenosyl-L-homocysteine + H+ in the cytoplasm. 2-Octaprenyl-6-methoxy-benzoquinol methylase (EC 2.1.1.201), no gene assigned.
- 2-Octaprenyl-3-methyl-6-methoxy- 1,4-benzoquinol + 2 ATP + 3 H2O + NAD+ → 2-Octaprenyl-3-methyl-5-hydroxy-6-methoxy-1,4-benzoquinol + 2 ADP + 3 H+ + NADH + 2 phosphate in the cytoplasm. 2-Octaprenyl-3-methyl-6-methoxy-1,4-benzoquinol hydroxylase (anaerobic) (EC 1.14.13.-), no gene assigned.
- 2-Octaprenyl-3-methyl-5-hydroxy-6-methoxy-1,4-benzoquinol + S-Adenosyl-L-methionine → S-Adenosyl-L-homocysteine + H+ + Ubiquinol-8 in the cytoplasm. 3-Dimethylubiquinonol 3-methyltransferase (EC 2.1.1.64), no gene assigned.
- chorismate ⇌ Isochorismate in the cytoplasm. isochorismate synthase (EC 5.4.99.6), encoded by 562981.3.885.peg.

Genes: 562981.3.1089.peg, WP_003147269.1, 562981.3.885.peg